Methane metabolism - Novilysobacter avium
KEGG pathway lavi00680
Organism: Novilysobacter avium (Prokaryotes > Bacteria > other Gammaproteobacteria > Novilysobacter)
Derived from the reference map by orthology, which does not show that the pathway is active here.
Class: Metabolism > Energy metabolism

Methane is metabolized principally by methanotrophs and methanogens in the global carbon cycle. Methanotrophs consume methane as the only source of carbon, while methanogens produce methane as a metabolic byproduct. Methylotrophs, which are microorganisms that can obtain energy for growth by oxidizing one-carbon compounds, such as methanol and methane, are situated between methanotrophs and methanogens. Methanogens can obtain energy for growth by converting a limited number of substrates to methane under anaerobic conditions. Three types of methanogenic pathways are known: CO2 to methane, methanol to methane, and acetate to methane. Methanogens use 2-mercaptoethanesulfonate (CoM; coenzyme M) as the terminal methyl carrier in methanogenesis and have four enzymes for CoM biosynthesis. Coenzyme B-Coenzyme M heterodisulfide reductase (Hdr), requiring for the final reaction steps of methanogenic pathway, is divided into two types: cytoplasmic HdrABC in most methanogens and membrane-bound HdrED in Methanosarcina species. In methanotrophs and methyltrophs methane is oxidized to form formaldehyde, which is at the diverging point for further oxidation to CO2 for energy source and assimilation for biosynthesis. There are three pathways that convert formaldehyde to C2 or C3 compounds: serine pathway, ribulose monophosphate pathway, and xylulose monophosphate pathway. The first two pathways are found in prokaryotes and the third is found in yeast. As a special case of methylotrophs, various amines can be used as carbon sources in trimethylamine metabolism.

## Serine biosynthesis, glycerate-3P => serine (module M00020, partly present)
Step 1: 3-Phospho-D-glycerate => 3-Phosphonooxypyruvate. 3-Phospho-D-glycerate + NAD+ <=> 3-Phosphonooxypyruvate + NADH + H+ (R01513, EC 1.1.1.95). Catalysed by D-3-phosphoglycerate dehydrogenase / 2-oxoglutarate reductase: serA (INQ42_05295).
Step 2: 3-Phosphonooxypyruvate => O-Phospho-L-serine. O-Phospho-L-serine + 2-Oxoglutarate <=> 3-Phosphonooxypyruvate + L-Glutamate (R04173, EC 2.6.1.52). Catalysed by phosphoserine aminotransferase: serC (INQ42_07585).
Step 3: O-Phospho-L-serine => L-Serine. Reaction R00582. No gene is listed for this step.

## Further reactions
Glycine => L-Serine. 5,10-Methylenetetrahydrofolate + Glycine + H2O <=> Tetrahydrofolate + L-Serine (R00945, EC 2.1.2.1). Catalysed by glycine hydroxymethyltransferase: INQ42_02320.
2-Phospho-D-glycerate <=> Phosphoenolpyruvate. 2-Phospho-D-glycerate <=> Phosphoenolpyruvate + H2O (R00658, EC 4.2.1.11). Catalysed by enolase 1/2/3: eno (INQ42_03775).
Phosphoenolpyruvate => Oxaloacetate. Orthophosphate + Oxaloacetate <=> H2O + Phosphoenolpyruvate + CO2 (R00345, EC 4.1.1.31). Catalysed by phosphoenolpyruvate carboxylase: ppc (INQ42_11305).
Oxaloacetate => (S)-Malate. (S)-Malate + NAD+ <=> Oxaloacetate + NADH + H+ (R00342, EC 1.1.1.37). Catalysed by malate dehydrogenase: INQ42_02715.
Acetate <=> Acetyl phosphate. ATP + Acetate <=> ADP + Acetyl phosphate (R00315, EC 2.7.2.1). Catalysed by acetate kinase: INQ42_05110.
Acetate <=> Acetyl-CoA. ATP + Acetate + CoA <=> AMP + Diphosphate + Acetyl-CoA (R00235, EC 6.2.1.1). Catalysed by acetyl-CoA synthetase: acs (INQ42_01215).
(2R)-3-Sulfolactate => 3-Sulfopyruvate. (2R)-3-Sulfolactate + NAD+ <=> 3-Sulfopyruvate + NADH + H+ (R07136, EC 1.1.1.37). Catalysed by malate dehydrogenase: INQ42_02715.
Glycerone phosphate <=> D-Fructose 1,6-bisphosphate. D-Fructose 1,6-bisphosphate <=> Glycerone phosphate + D-Glyceraldehyde 3-phosphate (R01068, EC 4.1.2.13). Catalysed by fructose-bisphosphate aldolase, class I: INQ42_03410.
D-Fructose 1,6-bisphosphate => D-Fructose 6-phosphate. D-Fructose 1,6-bisphosphate + H2O <=> D-Fructose 6-phosphate + Orthophosphate (R00762, EC 3.1.3.11). Catalysed by fructose-1,6-bisphosphatase I: INQ42_00125.
D-Fructose 6-phosphate => D-Fructose 1,6-bisphosphate. ATP + D-Fructose 6-phosphate <=> ADP + D-Fructose 1,6-bisphosphate (R00756, EC 2.7.1.11). Catalysed by ATP-dependent phosphofructokinase / diphosphate-dependent phosphofructokinase: INQ42_02995.
L-Serine => 5,10-Methylenetetrahydromethanopterin. L-Serine + 5,6,7,8-Tetrahydromethanopterin <=> 5,10-Methylenetetrahydromethanopterin + Glycine + H2O (R09099, EC 2.1.2.1). Catalysed by glycine hydroxymethyltransferase: INQ42_02320.
2-Phospho-D-glycerate <=> 3-Phospho-D-glycerate (R01518, EC 5.4.2.12). Catalysed by 2,3-bisphosphoglycerate-independent phosphoglycerate mutase: INQ42_00900.
Pyruvate => Phosphoenolpyruvate. ATP + Pyruvate + H2O <=> AMP + Phosphoenolpyruvate + Orthophosphate (R00199, EC 2.7.9.2). Catalysed by pyruvate, water dikinase: ppsA (INQ42_06685).
S-(Hydroxymethyl)glutathione => S-Formylglutathione. S-(Hydroxymethyl)glutathione + NAD+ <=> S-Formylglutathione + NADH + H+ (R06983, EC 1.1.1.284). Catalysed by S-(hydroxymethyl)glutathione dehydrogenase / alcohol dehydrogenase: INQ42_02085.
S-Formylglutathione => Formate. S-Formylglutathione + H2O <=> Formate + Glutathione (R00527, EC 3.1.2.12). Catalysed by S-formylglutathione hydrolase: fghA (INQ42_02090).
Trimethylamine => Trimethylamine N-oxide. Trimethylamine + NADPH + H+ + Oxygen <=> Trimethylamine N-oxide + NADP+ + H2O (R05623, EC 1.14.13.148). Catalysed by trimethylamine monooxygenase: INQ42_07335.
